Organism: Cyanidioschyzon merolae
Source: MapMan bin assignment (Mercator4 X4, Ensembl Plants 39)

EXO9 core (3):
- CYME_CMI017C (similar to exosome complex exonuclease RRP40)
- CYME_CML180C (similar to 3'-5' exoribonuclease CSL4)
- CYME_CMT376C (exosome complex exonuclease Rrp4)

Associated co-factors (5):
- CYME_CMA059C (probable viral mRNA translation inhibitor SKI2)
- CYME_CMA072C (probable nuclear exosomal RNA helicase MTR4)
- CYME_CMA140C (mitotic control protein dis3)
- CYME_CMF161C (similar to cleavage and polyadenylation specific factor 4, 30kD subunit)
- CYME_CMF177C (similar to polymyositis-scleroderma overlap syndrome associated autoantigen)

MapMan bin: RNA processing > RNA decay > exosome complex
Identifier: 16.8.1
Parent bin: RNA processing > RNA decay
Child terms with annotated genes: RNA processing > RNA decay > exosome complex > EXO9 core complex (3); RNA processing > RNA decay > exosome complex > associated co-factors (5)
